GDP-L-fucose biosynthesis via de novo pathway in Hymenobacter rigui

Class: Nucleotide-sugar biosynthesis. Proteins placed by automatic annotation (unreviewed entries).

Sub-pathway: GDP-L-fucose from GDP-alpha-D-mannose
Step 2 of 2: GDP-L-fucose synthase (EC 1.1.1.271). Genes: fcl (EI291_10540, A0A3R9MSI1)
  GDP-beta-L-fucose + NADP(+) = GDP-4-dehydro-alpha-D-rhamnose + NADPH + H(+) [RHEA:18885]
